Organism: Echinochloa crus-galli

Inferred computationally, by protein orthology, from the curated rice pathway; names of forms and residue numbers follow that pathway's proteins.

Steps (the source gives no order):

Reaction 1: Aromatic-L-amino-acid decarboxylase
Reaction: L-Trp => CO2 + tryptamine
Location: cytosol
Catalyst: Tryptophan decarboxylase, aromatic-L-amino-acid decarboxylase activity (EC 4.1.1.28)
Where:
  L-Trp = L-tryptophan zwitterion
  Tryptophan decarboxylase = any of Homologues of Tryptophan decarboxylase (LOC_OS08G04560.1), Homologues of Tryptophan decarboxylase (LOC_OS05G43510.1), Homologues of Tryptophan decarboxylase (LOC_OS01G56380.1), Homologues of Tryptophan decarboxylase (LOC_OS10G26110.1), scaffold34.716
  Homologues of Tryptophan decarboxylase (LOC_OS08G04560.1) = any of scaffold191.61, scaffold320.23, scaffold6.613
  Homologues of Tryptophan decarboxylase (LOC_OS05G43510.1) = any of scaffold12.421, scaffold32.162, scaffold39.103
  Homologues of Tryptophan decarboxylase (LOC_OS01G56380.1) = any of scaffold85.60, scaffold110.321, scaffold157.162, scaffold171.281, scaffold9.474
  Homologues of Tryptophan decarboxylase (LOC_OS10G26110.1) = any of scaffold57.435, scaffold236.90, scaffold125.49, scaffold548.1, scaffold19.701, scaffold57.430
Leads on, in another pathway, to: Strictosidine synthase; tryptamine+H2O+O2->ammonia+indole acetaldehyde+H2O2; tryptamine+O2+NADPH->N-hydroxyl-tryptamine+H2O+NADP+

Reaction 2: serotonin+caffeoyl-CoA->H++caffeoylserotonin+coenzyme A
Reaction: 5HT + caffeoyl-CoA => H+ + caffeoylserotonin + CoA-SH
Location: cytosol
Catalyst: Homologues of Serotonin N-hydroxycinnamoyltransferase (LOC_OS03G05710.1), hydroxycinnamoyltransferase activity
Where:
  5HT = serotonin(1+)
  CoA-SH = coenzyme A(4-)
  Homologues of Serotonin N-hydroxycinnamoyltransferase (LOC_OS03G05710.1) = any of scaffold181.127, scaffold293.162

Reaction 3: feruloyl-CoA+serotonin->H++feruloylserotonin+coenzyme A
Reaction: feruloyl-CoA + 5HT => H+ + feruloylserotonin + CoA-SH
Location: cytosol
Where:
  feruloyl-CoA = trans-feruloyl-CoA

Reaction 4: 4-coumaroyl-CoA+serotonin->H++p-coumaroylserotonin+coenzyme A
Reaction: 4-coumaroyl-CoA + 5HT => H+ + p-coumaroylserotonin + CoA-SH
Location: cytosol

Reaction 5: serotonin+(E)-cinnamoyl-CoA->H++cinnamoylserotonin+coenzyme A
Reaction: 5HT + (E)-cinnamoyl-CoA => H+ + cinnamoylserotonin + CoA-SH
Location: cytosol

Members (20): scaffold110.321, scaffold12.421, scaffold125.49, scaffold157.162, scaffold171.281, scaffold181.127, scaffold19.701, scaffold191.61, scaffold236.90, scaffold293.162, scaffold32.162, scaffold320.23, scaffold34.716, scaffold39.103, scaffold548.1, scaffold57.430, scaffold57.435, scaffold6.613, scaffold85.60, scaffold9.474

These steps make up the pathway: Hydroxycinnamic acid serotonin amides biosynthesis
Plant Reactome R-ECG-1119344; GO: obsolete serotonin biosynthetic process from L-tryptophan (GO:0006587)

Parent pathway: Secondary metabolism